# Lysine degradation - Quillaja saponaria (soapbark tree)
KEGG pathway qsa00310
Organism: Quillaja saponaria (soapbark tree) (Eukaryotes > Plants > Eudicots > Quillaja family)
Genes are placed on KEGG's reference pathway by orthology. The organism may not use every step.
Class: Metabolism > Amino acid metabolism

## Reactions
- Crotonoyl-CoA => (S)-3-Hydroxybutanoyl-CoA. (S)-3-Hydroxybutanoyl-CoA <=> Crotonoyl-CoA + H2O (R03026, EC 4.2.1.17). Catalysed by enoyl-CoA hydratase: O6P43_021870, O6P43_003684.
- Acetoacetyl-CoA => Acetyl-CoA. 2 Acetyl-CoA <=> CoA + Acetoacetyl-CoA (R00238, EC 2.3.1.9). Catalysed by acetyl-CoA C-acetyltransferase: O6P43_012053, O6P43_020710, O6P43_014458, O6P43_031388.
- L-Lysine => N6-(L-1,3-Dicarboxypropyl)-L-lysine. N6-(L-1,3-Dicarboxypropyl)-L-lysine + NADP+ + H2O <=> L-Lysine + 2-Oxoglutarate + NADPH + H+ (R00716, EC 1.5.1.8). Catalysed by alpha-aminoadipic semialdehyde synthase: O6P43_003776.
- N6-(L-1,3-Dicarboxypropyl)-L-lysine <=> L-2-Aminoadipate 6-semialdehyde. N6-(L-1,3-Dicarboxypropyl)-L-lysine + NAD+ + H2O <=> L-Glutamate + L-2-Aminoadipate 6-semialdehyde + NADH + H+ (R02313, EC 1.5.1.9). Catalysed by alpha-aminoadipic semialdehyde synthase: O6P43_003776.
- L-2-Aminoadipate 6-semialdehyde => L-2-Aminoadipate. L-2-Aminoadipate 6-semialdehyde + NAD+ + H2O <=> L-2-Aminoadipate + NADH + H+ (R03102, EC 1.2.1.31). Catalysed by aldehyde dehydrogenase family 7 member A1: O6P43_002655, O6P43_022502.
- L-2-Aminoadipate 6-semialdehyde => L-2-Aminoadipate. L-2-Aminoadipate 6-semialdehyde + NADP+ + H2O <=> L-2-Aminoadipate + NADPH + H+ (R03103, EC 1.2.1.31). Catalysed by aldehyde dehydrogenase family 7 member A1: O6P43_002655, O6P43_022502.
- [Dihydrolipoyllysine-residue succinyltransferase] S-glutaryldihydrolipoyllysine => Glutaryl-CoA. Glutaryl-CoA + Enzyme N6-(dihydrolipoyl)lysine <=> CoA + [Dihydrolipoyllysine-residue succinyltransferase] S-glutaryldihydrolipoyllysine (R02571, EC 2.3.1.61). Catalysed by 2-oxoglutarate dehydrogenase E2 component (dihydrolipoamide succinyltransferase): O6P43_013686, O6P43_021190.
- Enzyme N6-(dihydrolipoyl)lysine => Enzyme N6-(lipoyl)lysine. Enzyme N6-(dihydrolipoyl)lysine + NAD+ <=> Enzyme N6-(lipoyl)lysine + NADH + H+ (R07618, EC 1.8.1.4). Catalysed by dihydrolipoyl dehydrogenase: O6P43_003631, O6P43_003717, O6P43_021830, O6P43_021907.
- L-Pipecolate => (S)-2,3,4,5-Tetrahydropyridine-2-carboxylate. L-Pipecolate + Oxygen <=> (S)-2,3,4,5-Tetrahydropyridine-2-carboxylate + Hydrogen peroxide (R02204, EC 1.5.3.7). Catalysed by sarcosine oxidase / L-pipecolate oxidase: O6P43_019339, O6P43_015575.
- Protein lysine => Protein N6-methyl-L-lysine. Protein lysine + S-Adenosyl-L-methionine <=> Protein N6-methyl-L-lysine + S-Adenosyl-L-homocysteine (R03875, EC 2.1.1.354, 2.1.1.355, 2.1.1.356, 2.1.1.357, 2.1.1.368, 2.1.1.369, 2.1.1.60). Catalysed by [histone H3]-lysine9 N-trimethyltransferase EHMT: O6P43_034032, O6P43_009761, O6P43_006101; [histone H3]-lysine4/36 N-trimethyltransferase SMYD: O6P43_015224; [histone H3]-lysine27 N-trimethyltransferase EZH2: O6P43_010861; [histone H3]-lysine36 N-dimethyltransferase SETMAR: O6P43_009907; calmodulin-lysine N-methyltransferase: O6P43_033604; [histone H3]-lysine4 N-trimethyltransferase ATXR3: O6P43_000620, O6P43_028722; [histone H3]-lysine9 N-dimethyltransferase: O6P43_029772, O6P43_006286; [histone H3]-lysine27 N-methyltransferase: O6P43_019961, O6P43_030353, O6P43_014972, O6P43_023354.
- Protein N6-methyl-L-lysine => Protein N6,N6-dimethyl-L-lysine. S-Adenosyl-L-methionine + Protein N6-methyl-L-lysine <=> S-Adenosyl-L-homocysteine + Protein N6,N6-dimethyl-L-lysine (R04866, EC 2.1.1.354, 2.1.1.355, 2.1.1.356, 2.1.1.357, 2.1.1.368, 2.1.1.60). Catalysed by [histone H3]-lysine9 N-trimethyltransferase EHMT: O6P43_034032, O6P43_009761, O6P43_006101; [histone H3]-lysine4/36 N-trimethyltransferase SMYD: O6P43_015224; [histone H3]-lysine27 N-trimethyltransferase EZH2: O6P43_010861; [histone H3]-lysine36 N-dimethyltransferase SETMAR: O6P43_009907; calmodulin-lysine N-methyltransferase: O6P43_033604; [histone H3]-lysine4 N-trimethyltransferase ATXR3: O6P43_000620, O6P43_028722; [histone H3]-lysine9 N-dimethyltransferase: O6P43_029772, O6P43_006286.
- Protein N6,N6-dimethyl-L-lysine => Protein N6,N6,N6-trimethyl-L-lysine. S-Adenosyl-L-methionine + Protein N6,N6-dimethyl-L-lysine <=> S-Adenosyl-L-homocysteine + Protein N6,N6,N6-trimethyl-L-lysine (R04867, EC 2.1.1.354, 2.1.1.355, 2.1.1.356, 2.1.1.60). Catalysed by [histone H3]-lysine9 N-trimethyltransferase EHMT: O6P43_034032, O6P43_009761, O6P43_006101; [histone H3]-lysine4/36 N-trimethyltransferase SMYD: O6P43_015224; [histone H3]-lysine27 N-trimethyltransferase EZH2: O6P43_010861; calmodulin-lysine N-methyltransferase: O6P43_033604; [histone H3]-lysine4 N-trimethyltransferase ATXR3: O6P43_000620, O6P43_028722.
- 4-Trimethylammoniobutanal => 4-Trimethylammoniobutanoate. 4-Trimethylammoniobutanal + NAD+ + H2O <=> 4-Trimethylammoniobutanoate + NADH + H+ (R03283, EC 1.2.1.3). Catalysed by aldehyde dehydrogenase (NAD+): O6P43_024824, O6P43_025314, O6P43_000109, O6P43_000141, O6P43_028151, O6P43_019770, O6P43_030247, O6P43_030889, O6P43_015161, O6P43_033147; aldehyde dehydrogenase family 7 member A1: O6P43_002655, O6P43_022502.
